# Benzoate degradation - Vitreoscilla massiliensis
KEGG pathway vms00362
Organism: Vitreoscilla massiliensis (Prokaryotes > Bacteria > Betaproteobacteria > Vitreoscilla)
Projected from a reference pathway through KEGG orthologs, so not all of it need apply to this organism.
Only part of this genome's gene assignments is listed here.
Class: Metabolism > Xenobiotics biodegradation and metabolism

Catechol ortho-cleavage, catechol => 3-oxoadipate (module M00568, complete in this genome):
1. Catechol => cis,cis-Muconate. Catechol + Oxygen <=> cis,cis-Muconate (R00817, EC 1.13.11.1). Catalysed by catechol 1,2-dioxygenase: catA (LVJ82_06075).
2. cis,cis-Muconate <=> (S)-5-Oxo-2,5-dihydrofuran-2-acetate (R06989, EC 5.5.1.1). Catalysed by muconate cycloisomerase: LVJ82_06085.
3. (S)-5-Oxo-2,5-dihydrofuran-2-acetate <=> 2-Oxo-2,3-dihydrofuran-5-acetate (R06990, EC 5.3.3.4). Catalysed by muconolactone D-isomerase: catC (LVJ82_06080).
4. 2-Oxo-2,3-dihydrofuran-5-acetate => 3-Oxoadipate. 2-Oxo-2,3-dihydrofuran-5-acetate + H2O <=> 3-Oxoadipate (R02991, EC 3.1.1.24). Catalysed by 3-oxoadipate enol-lactonase: pcaD (LVJ82_06030).

Further reactions:
Cyclohexane-1-carboxylate => trans-4-Hydroxycyclohexanecarboxylate. Cyclohexane-1-carboxylate + 2 Reduced ferredoxin + Oxygen + 2 H+ <=> trans-4-Hydroxycyclohexanecarboxylate + 2 Oxidized ferredoxin + H2O (R13327, EC 1.14.15.40). Catalysed by 3-phenylpropionate/trans-cinnamate dioxygenase ferredoxin reductase component: LVJ82_01770; ferredoxin, 2Fe-2S: fdx (LVJ82_13380).
2-Hydroxy-2,4-pentadienoate => 4-Hydroxy-2-oxopentanoate. 2-Hydroxy-2,4-pentadienoate + H2O <=> 4-Hydroxy-2-oxopentanoate (R02601, EC 4.2.1.80). Catalysed by 2-keto-4-pentenoate hydratase: LVJ82_11875.
4-Hydroxy-2-oxopentanoate => Acetaldehyde + Pyruvate. Acetaldehyde + Pyruvate <=> 4-Hydroxy-2-oxopentanoate (R00750, EC 4.1.3.39). Catalysed by 4-hydroxy 2-oxovalerate aldolase: dmpG (LVJ82_04380), dmpG (LVJ82_11885).
Acetaldehyde <=> Acetyl-CoA. Acetaldehyde + CoA + NAD+ <=> Acetyl-CoA + NADH + H+ (R00228, EC 1.2.1.10). Catalysed by acetaldehyde dehydrogenase: LVJ82_11880.
2-Hydroxymuconate semialdehyde => 2-Hydroxymuconate. 2-Hydroxymuconate semialdehyde + NAD+ + H2O <=> 2-Hydroxymuconate + NADH + H+ (R02762, EC 1.2.1.85). Catalysed by aminomuconate-semialdehyde/2-hydroxymuconate-6-semialdehyde dehydrogenase: LVJ82_11865.
gamma-Oxalocrotonate => 2-Hydroxy-2,4-pentadienoate. gamma-Oxalocrotonate <=> 2-Hydroxy-2,4-pentadienoate + CO2 (R02602, EC 4.1.1.77). Catalysed by 2-oxo-3-hexenedioate decarboxylase: LVJ82_11890.
2-Maleylacetate => 3-Oxoadipate. 3-Oxoadipate + NAD+ <=> 2-Maleylacetate + NADH + H+ (R02988, EC 1.3.1.32). Catalysed by maleylacetate reductase: LVJ82_17765.
3-Oxoadipate => 3-Oxoadipyl-CoA. Succinyl-CoA + 3-Oxoadipate <=> Succinate + 3-Oxoadipyl-CoA (R02990, EC 2.8.3.6). Catalysed by 3-oxoadipate CoA-transferase, alpha subunit: LVJ82_06045; 3-oxoadipate CoA-transferase, beta subunit: LVJ82_06040.
3-Oxoadipyl-CoA => Succinyl-CoA + Acetyl-CoA. Succinyl-CoA + Acetyl-CoA <=> CoA + 3-Oxoadipyl-CoA (R00829, EC 2.3.1.16, 2.3.1.174). Catalysed by acetyl-CoA acyltransferase: LVJ82_06505; 3-oxoadipyl-CoA thiolase: pcaF (LVJ82_06035).
2-Maleylacetate => 3-Oxoadipate. 3-Oxoadipate + NADP+ <=> 2-Maleylacetate + NADPH + H+ (R02989, EC 1.3.1.32). Catalysed by maleylacetate reductase: LVJ82_17765.
2-Carboxy-2,5-dihydro-5-oxofuran-2-acetate <=> 2-Oxo-2,3-dihydrofuran-5-acetate. 2-Carboxy-2,5-dihydro-5-oxofuran-2-acetate <=> 2-Oxo-2,3-dihydrofuran-5-acetate + CO2 (R03470, EC 4.1.1.44). Catalysed by 4-carboxymuconolactone decarboxylase: LVJ82_05890, LVJ82_06900.
3,4-Dihydroxybenzoate => 4-Carboxy-2-hydroxymuconate semialdehyde. 3,4-Dihydroxybenzoate + Oxygen <=> 4-Carboxy-2-hydroxymuconate semialdehyde (R01632, EC 1.13.11.8). Catalysed by protocatechuate 4,5-dioxygenase, alpha chain: ligA (LVJ82_10330); protocatechuate 4,5-dioxygenase, beta chain: LVJ82_10325.
Parapyruvate => Pyruvate. Parapyruvate <=> 2 Pyruvate (R00008, EC 4.1.3.17). Catalysed by 4-hydroxy-4-methyl-2-oxoglutarate aldolase: ligK (LVJ82_10340).
4-Hydroxybenzoate <=> 3,4-Dihydroxybenzoate. 4-Hydroxybenzoate + Oxygen + NADPH + H+ <=> 3,4-Dihydroxybenzoate + NADP+ + H2O (R01298, EC 1.14.13.2). Catalysed by p-hydroxybenzoate 3-monooxygenase: pobA (LVJ82_10295).
3-Oxopimeloyl-CoA => Glutaryl-CoA. 3-Oxopimeloyl-CoA + CoA <=> Glutaryl-CoA + Acetyl-CoA (R05586, EC 2.3.1.16). Catalysed by acetyl-CoA acyltransferase: LVJ82_06505.
Glutaryl-CoA => Crotonoyl-CoA. Glutaryl-CoA + Electron-transferring flavoprotein <=> Crotonoyl-CoA + Reduced electron-transferring flavoprotein + CO2 (R02488, EC 1.3.8.6). Catalysed by glutaryl-CoA dehydrogenase: LVJ82_02475.
(S)-3-Hydroxybutanoyl-CoA => Acetoacetyl-CoA. (S)-3-Hydroxybutanoyl-CoA + NADP+ <=> Acetoacetyl-CoA + NADPH + H+ (R01976, EC 1.1.1.157). Catalysed by 3-hydroxybutyryl-CoA dehydrogenase: LVJ82_03835.
Acetoacetyl-CoA => Acetyl-CoA. 2 Acetyl-CoA <=> CoA + Acetoacetyl-CoA (R00238, EC 2.3.1.16, 2.3.1.9). Catalysed by acetyl-CoA C-acetyltransferase: LVJ82_11390, LVJ82_16430; acetyl-CoA acyltransferase: LVJ82_06505.
3-Hydroxybenzoate => 2,5-Dihydroxybenzoate. 3-Hydroxybenzoate + Oxygen + NADH + H+ <=> 2,5-Dihydroxybenzoate + NAD+ + H2O (R02589, EC 1.14.13.24). Catalysed by 3-hydroxybenzoate 6-monooxygenase: LVJ82_03170.
2-Hydroxy-2-hydropyrone-4,6-dicarboxylate => 2-Pyrone-4,6-dicarboxylate. 2-Hydroxy-2-hydropyrone-4,6-dicarboxylate + NAD+ <=> 2-Pyrone-4,6-dicarboxylate + NADH + H+ (R04278, EC 1.1.1.312). Catalysed by 2-hydroxy-4-carboxymuconate semialdehyde hemiacetal dehydrogenase: LVJ82_10320.
2-Pyrone-4,6-dicarboxylate => (1E)-4-Oxobut-1-ene-1,2,4-tricarboxylate. 2-Pyrone-4,6-dicarboxylate + H2O <=> (1E)-4-Oxobut-1-ene-1,2,4-tricarboxylate (R04277, EC 3.1.1.57). Catalysed by 2-pyrone-4,6-dicarboxylate lactonase: LVJ82_10335.
(1E)-4-Oxobut-1-ene-1,2,4-tricarboxylate => 4-Carboxy-4-hydroxy-2-oxoadipate. 4-Carboxy-4-hydroxy-2-oxoadipate <=> (1E)-4-Oxobut-1-ene-1,2,4-tricarboxylate + H2O (R04478, EC 4.2.1.83). Catalysed by 4-oxalmesaconate hydratase: LVJ82_10345.
4-Carboxy-4-hydroxy-2-oxoadipate <=> Oxaloacetate + Pyruvate (R00350, EC 4.1.3.17). Catalysed by 4-hydroxy-4-methyl-2-oxoglutarate aldolase: ligK.
(1E)-4-Oxobut-1-ene-1,2,4-tricarboxylate <=> (1E,3E)-4-Hydroxybuta-1,3-diene-1,2,4-tricarboxylate (R07839, EC 5.3.2.8). Catalysed by 4-oxalomesaconate tautomerase: LVJ82_10350.
2-Hydroxy-2-hydropyrone-4,6-dicarboxylate => 2-Pyrone-4,6-dicarboxylate. 2-Hydroxy-2-hydropyrone-4,6-dicarboxylate + NADP+ <=> 2-Pyrone-4,6-dicarboxylate + NADPH + H+ (R04279, EC 1.1.1.312). Catalysed by 2-hydroxy-4-carboxymuconate semialdehyde hemiacetal dehydrogenase: LVJ82_10320.
Benzoate => (1R,6S)-1,6-Dihydroxycyclohexa-2,4-diene-1-carboxylate. Benzoate + NADH + H+ + Oxygen <=> (1R,6S)-1,6-Dihydroxycyclohexa-2,4-diene-1-carboxylate + NAD+ (R05621, EC 1.14.12.10). Catalysed by benzoate/toluate 1,2-dioxygenase subunit alpha: benA (LVJ82_06070); benzoate/toluate 1,2-dioxygenase subunit beta: benB (LVJ82_06065).
(1R,6S)-1,6-Dihydroxycyclohexa-2,4-diene-1-carboxylate => Catechol. (1R,6S)-1,6-Dihydroxycyclohexa-2,4-diene-1-carboxylate + NAD+ <=> Catechol + NADH + CO2 + H+ (R00813, EC 1.3.1.25). Catalysed by dihydroxycyclohexadiene carboxylate dehydrogenase: LVJ82_06055.
Benzoate => (1R,6S)-1,6-Dihydroxycyclohexa-2,4-diene-1-carboxylate. Benzoate + NADPH + H+ + Oxygen <=> (1R,6S)-1,6-Dihydroxycyclohexa-2,4-diene-1-carboxylate + NADP+ (R05622, EC 1.14.12.10). Catalysed by benzoate/toluate 1,2-dioxygenase subunit alpha: benA; benzoate/toluate 1,2-dioxygenase subunit beta: benB.

Modules complete in this genome:
Benzoate degradation, benzoate => catechol / methylbenzoate => methylcatechol (M00551)
Catechol ortho-cleavage, catechol => 3-oxoadipate (M00568)
